Organism: Synechocystis sp. PCC 6803 substr. Kazusa. Proteins placed by automatic annotation (unreviewed entries).

Sub-pathway: 1,4-dihydroxy-2-naphthoate from chorismate
Step 6 of 7: 1,4-dihydroxy-2-naphthoyl-CoA synthase (EC 4.1.3.36). Genes: menB (P73495)
  2-succinylbenzoyl-CoA + H(+) = 1,4-dihydroxy-2-naphthoyl-CoA + H2O [RHEA:26562]

Pathway: 1,4-dihydroxy-2-naphthoate biosynthesis (quinol/quinone metabolism) in Synechocystis sp. PCC 6803 substr. Kazusa.
